MapMan bin: Solute transport > carrier-mediated transport > nucleoside transporter (ENT)
Species: Lolium perenne
Database: MapMan bin assignment (PLAZA 5.0)
Identifier: 24.2.16
Parent bin: Solute transport > carrier-mediated transport

Genes assigned to this bin (2):
- V3.Lp_chr2_0G6992
- V3.Lp_chr7_0.1G7218
